# Hepatitis B - Gorilla gorilla gorilla (western lowland gorilla)
KEGG pathway ggo05161
Organism: Gorilla gorilla gorilla (western lowland gorilla) (Eukaryotes > Animals > Mammals > Primates)
Genes are placed on KEGG's reference pathway by orthology. The organism may not use every step.
Class: Human Diseases > Infectious disease: viral

## Interactions and regulation (reference wiring, genes placed by orthology)
Key: -> activation, -| inhibition, => induced expression, =| repressed expression, --- binding, -+- dissociation, ..> indirect effect, -/- lost interaction, ... state change.
TGFB1/TGFB2/TGFB3 -> the complex of TGFBR1 + TGFBR2
TGFBR1 -> SMAD3 (phosphorylation)
SMAD3 ... SMAD3
SMAD3 => CDKN1A
MAPK8/MAPK10/MAPK9 -> SMAD3 (phosphorylation)
SMAD3 => MYC
EGR2/EGR3 => FASLG
EGR2/EGR3 --- CREBBP/EP300
NFKB1 -| NFKB1/RELA
NFKB1/RELA => MMP9; BCL2
NFKB1/RELA -+- NFKBIA
FASLG -> FAS
FAS -> FADD
FADD -> the complex of CASP8 + CASP10
the complex of CASP8 + CASP10 -> BID; CASP3
PIK3CA group (PIK3CA, PIK3CD, PIK3CB, PIK3R3, PIK3R1, PIK3R2) -> AKT2/AKT3/AKT1 (phosphorylation, indirect effect)
AKT2/AKT3/AKT1 -> CHUK group (CHUK, IKBKB, IKBKG, 115932121 [IKBKG]) (phosphorylation)
AKT2/AKT3/AKT1 -| BAD (phosphorylation)
CHUK group -> NFKBIA
101137790 [CASP12] -> CASP3
TP53 => BAX; FAS; CDKN1A
CDKN1A -| the complex of CCNE1/CCNE2 + CDK2; the complex of CDK2 + CCNA2/CCNA1
the complex of CCNE1/CCNE2 + CDK2 -> RB1
RB1 -+- E2F1/E2F2/E2F3
BCL2 -| BAX
APAF1 -> CASP9
APAF1 --- CYCS group (CYCS, 101126237 [CYC], 101129170 [CYC], 101146129 [CYC], 101152462 [CYC], 109023149 [CYC], 109025909 [CYC], 109027916 [CYC], 115932158 [CYC], 115933428 [CYC], 129524120 [CYC], 129526136 [CYC], 129526436 [CYC], 129527250 [CYC])
CASP9 -> CASP3
BIRC5 -| CASP9; CASP3
ATP6AP1 --- PRKCA/PRKCB/PRKCG
CCNE1/CCNE2 -+- RB1
JAK1 group (JAK1, JAK2, JAK3, TYK2) -> STAT1 group (STAT1, STAT2, STAT4, STAT5A, STAT5B, STAT6); STAT3 (phosphorylation)
MAPK8/MAPK10/MAPK9 -> JUN; SMAD4
NFATC1 group (NFATC1, NFATC2, NFATC3, NFATC4) => TNF
Calcium cation -> PTK2B
PTK2B -> SRC
SRC -> GRB2
GRB2 -> SOS1/SOS2
SOS1/SOS2 -> HRAS/KRAS/NRAS
HRAS/KRAS/NRAS -> ARAF/BRAF/RAF1; MAP3K1
ARAF/BRAF/RAF1 -> MAP2K1/MAP2K2 (phosphorylation)
MAP2K1/MAP2K2 -> MAPK3/MAPK1 (phosphorylation)
MAPK3/MAPK1 -> CREB1 group (CREB1, CREB3L2, CREB3, CREB3L1, CREB3L4, CREB3L3, ATF2, ATF4, CREB5, ATF6B, 101153927 [ATF4]) (phosphorylation, indirect effect)
PRKCA/PRKCB/PRKCG -> ARAF/BRAF/RAF1
NFKBIA -+- NFKB1/RELA
the complex of CREB1 group + ATF2 => CXCL8; PCNA
JUN/FOS => MMP9
TLR2 -> the complex of MYD88 + TIRAP
the complex of MYD88 + TIRAP -> the complex of IRAK1 + IRAK4
the complex of IRAK1 + IRAK4 -> TIRAP
NFKB1/RELA => TNF; IL6
IRAK4 -> TLR4; TRAF6
TLR4 -> TICAM2
TICAM2 -> TICAM1
TICAM1 -> TRAF3
TRAF3 -> TBK1
TRAF6 -> TAB1
TLR3 -> TICAM1
MAP3K7 -> CHUK group; MAP2K1/MAP2K2; MAP2K3/MAP2K6; MAP2K4/MAP2K7/101154090 [MAP2K4] (phosphorylation)
CHUK group phosphorylates NFKBIA
MAP2K3/MAP2K6 -> MAPK12 group (MAPK12, MAPK11, MAPK13, MAPK14) (phosphorylation)
MAPK12 group -> MAPK8 group (MAPK8, MAPK10, MAPK9, JUN)
MAP2K1/MAP2K2 -> MAPK12 group; MAPK8/MAPK10/MAPK9 (phosphorylation)
MAPK8/MAPK10/MAPK9 -> SRC
MAPK8/MAPK10/MAPK9 -> MAPK8 group (phosphorylation)
IFNA21 group (IFNA21, IFNA6, IFNA2, IFNA8, 101138981 [IFNA], 101139336 [IFNA], 101139713 [IFNA], 101140412 [IFNA], 101141543 [IFNA], 101142673 [IFNA], 115935827 [IFNA], 115935828 [IFNA], 115935829 [IFNA], 115935831 [IFNA], 115935832 [IFNA], 115935833 [IFNA], 115935834 [IFNA], 134756937 [IFNA]) -> IFNAR1
IFNAR1 -> the complex of STAT1 + STAT2 (phosphorylation, indirect effect)
the complex of STAT1 + STAT2 => MYD88
RIGI -> MAVS
MAVS -> TRAF3
IFIH1 -> MAVS
the complex of TBK1 + IKBKE -> IRF3/IRF7 (phosphorylation)
IRF3/IRF7 => IFNA21 group; IFNB1

## Genes
PIK3CA (101143811): phosphatidylinositol 4,5-bisphosphate 3-kinase catalytic subunit alpha isoform [K00922; EC 2.7.1.153]
PIK3CD (101146434): phosphatidylinositol 4,5-bisphosphate 3-kinase catalytic subunit delta isoform isoform X1 [K00922; EC 2.7.1.153]
PIK3CB (101152123): phosphatidylinositol 4,5-bisphosphate 3-kinase catalytic subunit beta isoform [K00922; EC 2.7.1.153]
MMP9 (101138361): matrix metalloproteinase-9 [K01403; EC 3.4.24.35]
APAF1 (101135722): apoptotic protease-activating factor 1 isoform X1 [K02084]
BAD (101151128): bcl2-associated agonist of cell death [K02158]
BAX (101152769): apoptosis regulator BAX isoform X3 [K02159]
BCL2 (101136123): apoptosis regulator Bcl-2 [K02161]
CASP3 (101126742): caspase-3 isoform X1 [K02187; EC 3.4.22.56]
CDK2 (101134769): cyclin-dependent kinase 2 [K02206; EC 2.7.11.22]
FADD (101134274): FAS-associated death domain protein [K02373]
NFKB1 (101153465): nuclear factor NF-kappa-B p105 subunit isoform X1 [K02580]
PIK3R3 (101129336): phosphatidylinositol 3-kinase regulatory subunit gamma isoform X1 [K02649]
PIK3R1 (101130978): phosphatidylinositol 3-kinase regulatory subunit alpha isoform X2 [K02649]
PIK3R2 (101135298): phosphatidylinositol 3-kinase regulatory subunit beta [K02649]
PRKCA (101124828): protein kinase [K02677; EC 2.7.11.13]
HRAS (101136425): GTPase HRas isoform X1 [K02833]
SOS1 (101130824): son of sevenless homolog 1 isoform X1 [K03099]
SOS2 (101137539): son of sevenless homolog 2 [K03099]
TNF (129534132): tumor necrosis factor [K03156]
TRAF3 (101136595): TNF receptor-associated factor 3 [K03174]
TRAF6 (101152087): TNF receptor-associated factor 6 [K03175; EC 2.3.2.27]
ATP6AP1 (101147744): V-type proton ATPase subunit S1 [K03662]
GRB2 (101133976): growth factor receptor-bound protein 2 [K04364]
BRAF (101145098): serine/threonine-protein kinase B-raf isoform X1 [K04365; EC 2.7.11.1]
RAF1 (101136454): RAF proto-oncogene serine/threonine-protein kinase isoform X3 [K04366; EC 2.7.11.1]
MAP2K1 (101132391): dual specificity mitogen-activated protein kinase kinase 1 isoform X1 [K04368; EC 2.7.12.2]
MAP2K2 (101126885): dual specificity mitogen-activated protein kinase kinase 2 [K04369; EC 2.7.12.2]
MAPK3 (101135988): LOW QUALITY PROTEIN: mitogen-activated protein kinase 3 [K04371; EC 2.7.11.24]
MAPK1 (101140164): mitogen-activated protein kinase 1 [K04371; EC 2.7.11.24]
ATF4 (101139584): cyclic AMP-dependent transcription factor ATF-4 [K04374]
101153927: cyclic AMP-dependent transcription factor ATF-4 [K04374]
ELK1 (101133308): LOW QUALITY PROTEIN: ETS domain-containing protein Elk-1 [K04375]
MYC (101137026): myc proto-oncogene protein [K04377]
FOS (101127590): proto-oncogene c-Fos [K04379]
TGFBR2 (101146131): TGF-beta receptor type-2 isoform X2 [K04388; EC 2.7.11.30]
FASLG (101137781): tumor necrosis factor ligand superfamily member 6 isoform X1 [K04389]
FAS (101152441): tumor necrosis factor receptor superfamily member 6 isoform X3 [K04390]
CASP8 (101138898): caspase-8 isoform X1 [K04398; EC 3.4.22.61]
CASP9 (101130414): caspase-9 isoform X1 [K04399; EC 3.4.22.62]
CASP10 (101131419): caspase-10 isoform X1 [K04400; EC 3.4.22.63]
TAB1 (101138846): TGF-beta-activated kinase 1 and MAP3K7-binding protein 1 isoform X2 [K04403]
TAB2 (101126531): TGF-beta-activated kinase 1 and MAP3K7-binding protein 2 [K04404]
MAP3K1 (101136722): mitogen-activated protein kinase kinase kinase 1 [K04416; EC 2.7.11.25]
MAP3K7 (101144707): mitogen-activated protein kinase kinase kinase 7 isoform X2 [K04427; EC 2.7.11.25]
MAP2K4 (101143954): dual specificity mitogen-activated protein kinase kinase 4 isoform X1 [K04430; EC 2.7.12.2]
101154090: dual specificity mitogen-activated protein kinase kinase 4 [K04430; EC 2.7.12.2]
MAP2K7 (101124339): dual specificity mitogen-activated protein kinase kinase 7 isoform X4 [K04431; EC 2.7.12.2]
MAP2K3 (101145420): dual specificity mitogen-activated protein kinase kinase 3 isoform X1 [K04432; EC 2.7.12.2]
MAP2K6 (101142374): dual specificity mitogen-activated protein kinase kinase 6 [K04433; EC 2.7.12.2]
MAPK8 (101124033): mitogen-activated protein kinase 8 isoform X2 [K04440; EC 2.7.11.24]
MAPK10 (101133141): mitogen-activated protein kinase 10 isoform X1 [K04440; EC 2.7.11.24]
MAPK9 (101152026): mitogen-activated protein kinase 9 isoform X1 [K04440; EC 2.7.11.24]
MAPK12 (101134492): mitogen-activated protein kinase 12 isoform X1 [K04441; EC 2.7.11.24]
MAPK11 (101134843): mitogen-activated protein kinase 11 [K04441; EC 2.7.11.24]
MAPK13 (101148438): mitogen-activated protein kinase 13 isoform X3 [K04441; EC 2.7.11.24]
MAPK14 (101152640): mitogen-activated protein kinase 14 isoform X1 [K04441; EC 2.7.11.24]
NFATC1 (101147593): nuclear factor of activated T-cells, cytoplasmic 1 isoform X1 [K04446]
NFATC1 (115931411): nuclear factor of activated T-cells, cytoplasmic 1 isoform X1 [K04446]
JAK2 (101149427): tyrosine-protein kinase JAK2 isoform X1 [K04447; EC 2.7.10.2]
JUN (101145729): transcription factor AP-1 [K04448]
ATF2 (101135003): cyclic AMP-dependent transcription factor ATF-2 isoform X1 [K04450]
TP53 (101133524): cellular tumor antigen p53 isoform X3 [K04451]
AKT2 (101137723): RAC-beta serine/threonine-protein kinase isoform X1 [K04456; EC 2.7.11.1]
AKT3 (101138019): RAC-gamma serine/threonine-protein kinase [K04456; EC 2.7.11.1]
AKT1 (129526696): RAC-alpha serine/threonine-protein kinase [K04456; EC 2.7.11.1]
CHUK (101137405): inhibitor of nuclear factor kappa-B kinase subunit alpha isoform X1 [K04467; EC 2.7.11.10]
CREBBP (101144808): CREB-binding protein isoform X1 [K04498; EC 2.3.1.48]
EP300 (101153383): histone acetyltransferase p300 isoform X2 [K04498; EC 2.3.1.48]
SMAD4 (101153595): mothers against decapentaplegic homolog 4 isoform X1 [K04501]
TGFBR1 (101128510): TGF-beta receptor type-1 [K04674; EC 2.7.11.30]
STAT3 (101135038): signal transducer and activator of transcription 3 isoform X1 [K04692]
BID (101142032): BH3-interacting domain death agonist [K04726]
MYD88 (101141837): myeloid differentiation primary response protein MyD88 [K04729]
IRAK1 (101140803): interleukin-1 receptor-associated kinase 1 isoform X1 [K04730; EC 2.7.11.1]
IRAK4 (101141826): interleukin-1 receptor-associated kinase 4 isoform X1 [K04733; EC 2.7.11.1]
NFKBIA (101128204): NF-kappa-B inhibitor alpha [K04734]
RELA (101150285): transcription factor p65 [K04735]
101137790: inactive caspase-12 isoform X1 [K04741; EC 3.4.22.-]
PCNA (101140506): proliferating cell nuclear antigen [K04802]
IFNAR1 (101141158): interferon alpha/beta receptor 1 [K05130]
TLR3 (101141488): toll-like receptor 3 precursor [K05401]
TIRAP (101139748): toll/interleukin-1 receptor domain-containing adapter protein [K05403]
IL6 (101151687): interleukin-6 isoform X1 [K05405]
TICAM2 (101149137): TIR domain-containing adapter molecule 2 [K05409]
TBK1 (101138038): serine/threonine-protein kinase TBK1 isoform X1 [K05410; EC 2.7.11.10]
IRF3 (101144709): interferon regulatory factor 3 isoform X2 [K05411]
IFNA21 (101137870): interferon alpha-21 [K05414]
101138981: interferon alpha-17 [K05414]
101139336: interferon alpha-16 [K05414]
101139713: interferon alpha-14 [K05414]
101140412: interferon alpha-5 [K05414]
IFNA6 (101141176): interferon alpha-6 [K05414]
101141543: interferon alpha-1/13 [K05414]
IFNA2 (101141916): interferon alpha-2 [K05414]
IFNA8 (101142301): interferon alpha-8 [K05414]
101142673: interferon alpha-1/13 [K05414]
115935827: interferon alpha-4 [K05414]
115935828: interferon alpha-7 [K05414]
115935829: interferon alpha-4-like [K05414]
115935831: interferon alpha-16-like [K05414]
115935832: interferon alpha-7 [K05414]
115935833: interferon alpha-7 [K05414]
115935834: interferon alpha-7 [K05414]
134756937: interferon alpha [K05414]
IFNB1 (101137136): interferon beta [K05415]
SRC (101153251): proto-oncogene tyrosine-protein kinase Src [K05704; EC 2.7.10.2]
TICAM1 (101143359): TIR domain-containing adapter molecule 1 [K05842]
CREB1 (101144410): cyclic AMP-responsive element-binding protein 1 isoform X4 [K05870]
PTK2B (101135800): protein-tyrosine kinase 2-beta isoform X1 [K05871; EC 2.7.10.2]
HSPG2 (101138254): basement membrane-specific heparan sulfate proteoglycan core protein isoform X3 [K06255]
RB1 (101133237): retinoblastoma-associated protein isoform X1 [K06618]
E2F3 (101138211): transcription factor E2F3 isoform X3 [K06620]
CDKN1A (101126640): cyclin-dependent kinase inhibitor 1 isoform X1 [K06625]
CCNE1 (101134470): G1/S-specific cyclin-E1 isoform X1 [K06626]
CCNE2 (101153263): G1/S-specific cyclin-E2 [K06626]
CCNA2 (101130228): cyclin-A2 [K06627]
CCNA1 (101136457): cyclin-A1 isoform X1 [K06627]
IKBKB (101141659): inhibitor of nuclear factor kappa-B kinase subunit beta isoform X1 [K07209; EC 2.7.11.10]
IKBKG (101145841): NF-kappa-B essential modulator isoform X1 [K07210]
115932121: NF-kappa-B essential modulator-like [K07210]
IKBKE (101125384): inhibitor of nuclear factor kappa-B kinase subunit epsilon isoform X1 [K07211; EC 2.7.11.10]
KRAS (101144039): GTPase KRas isoform X1 [K07827]
NRAS (101146562): GTPase NRas [K07828]
BIRC5 (101152864): baculoviral IAP repeat-containing protein 5 isoform X1 [K08731]
101126237: LOW QUALITY PROTEIN: cytochrome c 2-like [K08738]
101129170: cytochrome c-like [K08738]
CYCS (101135431): cytochrome c [K08738]
101146129: cytochrome c [K08738]
101152462: cytochrome c-like [K08738]
109023149: cytochrome c [K08738]
109025909: cytochrome c [K08738]
109027916: cytochrome c-like [K08738]
115932158: cytochrome c-like [K08738]
115933428: cytochrome c [K08738]
129524120: cytochrome c [K08738]
129526136: cytochrome c [K08738]
129526436: cytochrome c [K08738]
129527250: cytochrome c [K08738]
ARAF (101134493): serine/threonine-protein kinase A-Raf [K08845; EC 2.7.11.1]
CREB5 (101153965): cyclic AMP-responsive element-binding protein 5 isoform X1 [K09047]
CREB3L2 (101128609): cyclic AMP-responsive element-binding protein 3-like protein 2 isoform X1 [K09048]
CREB3 (101144135): cyclic AMP-responsive element-binding protein 3 [K09048]
CREB3L1 (101144628): cyclic AMP-responsive element-binding protein 3-like protein 1 [K09048]
CREB3L4 (101152081): cyclic AMP-responsive element-binding protein 3-like protein 4 isoform X1 [K09048]
CREB3L3 (129528837): cyclic AMP-responsive element-binding protein 3-like protein 3 isoform X1 [K09048]
ATF6B (101146740): cyclic AMP-dependent transcription factor ATF-6 beta isoform X2 [K09049]
E2F2 (129533700): transcription factor E2F2 isoform X1 [K09389]
IRF7 (101138881): interferon regulatory factor 7 isoform X2 [K09447]
CXCL8 (101130732): interleukin-8 [K10030]
DDB2 (101128036): DNA damage-binding protein 2 isoform X1 [K10140]
TLR2 (101128447): toll-like receptor 2 precursor [K10159]
TLR4 (101148715): toll-like receptor 4 precursor [K10160]
DDB1 (101128174): DNA damage-binding protein 1 [K10610]
JAK1 (101133331): tyrosine-protein kinase JAK1 [K11217; EC 2.7.10.2]
JAK3 (129528931): tyrosine-protein kinase JAK3 [K11218; EC 2.7.10.2]
TYK2 (101129051): non-receptor tyrosine-protein kinase TYK2 isoform X1 [K11219; EC 2.7.10.2]
STAT1 (101131770): signal transducer and activator of transcription 1-alpha/beta [K11220]
STAT2 (101146695): signal transducer and activator of transcription 2 isoform X1 [K11221]
STAT4 (101137064): signal transducer and activator of transcription 4 isoform X1 [K11222]
STAT5A (101134686): signal transducer and activator of transcription 5A [K11223]
STAT5B (101128930): signal transducer and activator of transcription 5B isoform X2 [K11224]
STAT6 (101130575): signal transducer and activator of transcription 6 isoform X2 [K11225]
DDX3X (101135084): ATP-dependent RNA helicase DDX3X isoform X1 [K11594; EC 5.6.2.7]
EGR2 (101137152): E3 SUMO-protein ligase EGR2 isoform X1 [K12496]
EGR3 (101138971): early growth response protein 3 isoform X2 [K12497]
RIGI (101135326): probable ATP-dependent RNA helicase DDX58 [K12646; EC 5.6.2.6]
IFIH1 (101142588): interferon-induced helicase C domain-containing protein 1 [K12647; EC 5.6.2.6]
MAVS (101129182): mitochondrial antiviral-signaling protein [K12648]
TGFB1 (101124474): transforming growth factor beta-1 proprotein isoform X2 [K13375]
TGFB2 (101125504): transforming growth factor beta-2 proprotein isoform X2 [K13376]
TGFB3 (101133741): transforming growth factor beta-3 proprotein [K13377]
SLC10A1 (101151518): solute carrier family 10 (sodium/bile acid cotransporter), member 1 [K14341]
VDAC3 (101142297): voltage-dependent anion-selective channel protein 3 isoform X2 [K15041]
YWHAB (101127872): 14-3-3 protein beta/alpha [K16197]
101130550: 14-3-3 protein zeta\/delta-like [K16197]
YWHAZ (101151099): 14-3-3 protein zeta/delta [K16197]
YWHAQ (101153424): 14-3-3 protein theta [K16197]
NFATC2 (101131247): nuclear factor of activated T-cells, cytoplasmic 2 isoform X1 [K17332]
NFATC3 (101142854): nuclear factor of activated T-cells, cytoplasmic 3 isoform X1 [K17333]
NFATC4 (101128787): nuclear factor of activated T-cells, cytoplasmic 4 isoform X1 [K17334]
E2F1 (101137595): transcription factor E2F1 [K17454]
PRKCB (101150691): protein kinase [K19662; EC 2.7.11.13]
PRKCG (101139074): protein kinase [K19663; EC 2.7.11.13]
SMAD3 (109025264): mothers against decapentaplegic homolog 3 isoform X1 [K23605]
